A KEGG organism pathway
Organism: Corynebacterium urogenitale (Prokaryotes > Bacteria > Actinomycetota > Corynebacterium)
Derived from the reference map by orthology, which does not show that the pathway is active here.

## Reaction sequence 1 (genes listed for only part of it)
Step 1: L-Aspartate => Iminoaspartate. Reaction R00481 or R07410 or R07407. No gene is listed for this step.
Step 2: Iminoaspartate => Quinolinate. Quinolinate + 2 H2O + Orthophosphate <=> Iminoaspartate + Glycerone phosphate (R04292, EC 2.5.1.72). Catalysed by quinolinate synthase: nadA (CUROG_04035).
Step 3: Quinolinate => Nicotinate D-ribonucleotide. Nicotinate D-ribonucleotide + Diphosphate + CO2 <=> Quinolinate + 5-Phospho-alpha-D-ribose 1-diphosphate (R03348, EC 2.4.2.19). Catalysed by nicotinate-nucleotide pyrophosphorylase (carboxylating): nadC (CUROG_04040).
Step 4: Nicotinate D-ribonucleotide <=> Deamino-NAD+. ATP + Nicotinate D-ribonucleotide <=> Diphosphate + Deamino-NAD+ (R03005, EC 2.7.7.18). Catalysed by nicotinate-nucleotide adenylyltransferase: nadD (CUROG_03075).
Step 5: Deamino-NAD+ => NAD+. ATP + Deamino-NAD+ + Ammonia <=> AMP + Diphosphate + NAD+ (R00189, EC 6.3.1.5). Catalysed by NAD+ synthase: nadE (CUROG_02655).

## Further reactions
  Succinate semialdehyde => Succinate. Succinate semialdehyde + NAD+ + H2O <=> Succinate + NADH + H+ (R00713, EC 1.2.1.16). Catalysed by succinate-semialdehyde dehydrogenase / glutarate-semialdehyde dehydrogenase: gabD1 (CUROG_02515), gabD2 (CUROG_07335).
  Succinate semialdehyde => Succinate. Succinate semialdehyde + NADP+ + H2O <=> Succinate + NADPH + H+ (R00714, EC 1.2.1.16, 1.2.1.79). Catalysed by succinate-semialdehyde dehydrogenase / glutarate-semialdehyde dehydrogenase: gabD1, gabD2.
  Nicotinate D-ribonucleotide <=> Nicotinate. Nicotinate D-ribonucleotide + Diphosphate + ADP + Orthophosphate <=> Nicotinate + 5-Phospho-alpha-D-ribose 1-diphosphate + ATP + H2O + H+ (R01724, EC 6.3.4.21). Catalysed by nicotinate phosphoribosyltransferase: pncB1 (CUROG_02735).
  Nicotinate D-ribonucleoside <=> Nicotinate. Nicotinate D-ribonucleoside + Orthophosphate <=> Nicotinate + alpha-D-Ribose 1-phosphate + H+ (R02295, EC 2.4.2.1). Catalysed by purine-nucleoside phosphorylase: punA (CUROG_08245).
  Nicotinamide => Nicotinate. Nicotinamide + H2O <=> Nicotinate + Ammonia (R01268, EC 3.5.1.19). Catalysed by nicotinamidase/pyrazinamidase: CUROG_07290.
  Nicotinamide D-ribonucleotide <=> NAD+. ATP + Nicotinamide D-ribonucleotide <=> Diphosphate + NAD+ (R00137, EC 2.7.7.18). Catalysed by nicotinate-nucleotide adenylyltransferase: nadD.
  NAD+ => NADP+. ATP + NAD+ <=> ADP + NADP+ (R00104, EC 2.7.1.23). Catalysed by NAD+ kinase: ppnK (CUROG_04415).
  NAD+ => Nicotinamide. NAD+ + Histone N6-acetyl-L-lysine + H2O <=> Nicotinamide + Histone-L-lysine + O-Acetyl-ADP-ribose + H+ (R10633, EC 2.3.1.286). Catalysed by NAD-dependent protein deacetylase/lipoamidase: cobB1 (CUROG_00655).
  NAD+ => Nicotinamide. NAD+ + Protein N6-acetyl-L-lysine + H2O <=> Nicotinamide + Protein lysine + O-Acetyl-ADP-ribose + H+ (R10634, EC 2.3.1.286). Catalysed by NAD-dependent protein deacetylase/lipoamidase: cobB1.
  NAD+ <=> NADP+. NADPH + NAD+ + H+ <=> NADP+ + NADH + H+ (R13176, EC 7.1.1.1). Catalysed by proton-translocating NAD(P)+ transhydrogenase subunit alpha: pntA (CUROG_06325); proton-translocating NAD(P)+ transhydrogenase subunit beta: pntB (CUROG_06320).
  Nicotinamide D-ribonucleotide => Nicotinate D-ribonucleotide. Nicotinamide D-ribonucleotide + H2O <=> Nicotinate D-ribonucleotide + Ammonia (R02322, EC 3.5.1.42). Catalysed by nicotinamide-nucleotide amidase: cinA (CUROG_05770).
  Nicotinamide-beta-riboside <=> Nicotinamide. Nicotinamide-beta-riboside + Orthophosphate <=> Nicotinamide + alpha-D-Ribose 1-phosphate (R02294, EC 2.4.2.1). Catalysed by purine-nucleoside phosphorylase: punA.

The pathway described above: Nicotinate and nicotinamide metabolism - Corynebacterium urogenitale
KEGG pathway cuo00760
Class: Metabolism > Metabolism of cofactors and vitamins
